LPS lipid A biosynthesis in Cohaesibacter gelatinilyticus

Class: Bacterial outer membrane biogenesis. Proteins placed by automatic annotation (unreviewed entries).

Member: glucosamine-1-phosphate N-acetyltransferase (EC 2.3.1.157); UDP-N-acetylglucosamine diphosphorylase (EC 2.7.7.23). Genes: glmU (SAMN06265368_1120, A0A285NDQ1)
  alpha-D-glucosamine 1-phosphate + acetyl-CoA = N-acetyl-alpha-D-glucosamine 1-phosphate + CoA + H(+) [RHEA:13725]
  N-acetyl-alpha-D-glucosamine 1-phosphate + UTP + H(+) = UDP-N-acetyl-alpha-D-glucosamine + diphosphate [RHEA:13509]
Member: UDP-3-O-(3-hydroxymyristoyl)glucosamine N-acyltransferase (EC 2.3.1.191). Genes: lpxD (SAMN06265368_1303, A0A285NJ14)
  a UDP-3-O-[(3R)-3-hydroxyacyl]-alpha-D-glucosamine + a (3R)-hydroxyacyl-[ACP] = a UDP-2-N,3-O-bis[(3R)-3-hydroxyacyl]-alpha-D-glucosamine + holo-[ACP] + H(+) [RHEA:53836]
Member: lipid-A-disaccharide synthase (EC 2.4.1.182). Genes: lpxB (SAMN06265368_1299, A0A285NFV2)
  a lipid X + a UDP-2-N,3-O-bis[(3R)-3-hydroxyacyl]-alpha-D-glucosamine = a lipid A disaccharide + UDP + H(+) [RHEA:67828]
